N-acetylneuraminate degradation in Deinococcus gobiensis I-0

Class: Amino-sugar metabolism. Proteins placed by automatic annotation (unreviewed entries).

Sub-pathway: D-fructose 6-phosphate from N-acetylneuraminate
Step 3 of 5: N-acylglucosamine-6-phosphate 2-epimerase (EC 5.1.3.9). Genes: nanE (DGo_PA0317, H8H0F1)
  an N-acyl-D-glucosamine 6-phosphate = an N-acyl-D-mannosamine 6-phosphate [RHEA:23932]
